# Mrgpra2a
Organism: Mus musculus (translated from human by orthology)
Evidence: text mining, prediction, high-throughput screens or automatic expansion of pathway diagrams; not curated as such by hand
Identifier: A0A0R4J1Z0

Text-mined or predicted regulation:
1. Transcription factors without a cited paper, each regulates transcription of Mrgpra2a: Cebpa, Ctcf, E2f1, Egr1, Foxa1, Gata2, Runx1, Stat1, Tal1, Tfap2c [PAZAR, DoRothEA confidence D]